# Cytoskeleton organisation > microtubular network

Organism: Solanum lycopersicum
Source: MapMan bin assignment (PLAZA 5.0)

Cytoskeleton organisation > microtubular network > alpha-beta-Tubulin heterodimer (14):
- LOC101248155 (tubulin alpha-3 chain-like)
- LOC101265829 (tubulin beta-1 chain)
- LOC101255154 (tubulin alpha chain-like)
- Solyc10g080940.3
- LOC101254013 (tubulin alpha-3 chain)
- LOC101251552 (tubulin beta-1 chain)
- LOC101248956 (tubulin beta-3 chain-like)
- Solyc03g118760.4
- TUB (beta-tubulin)
- Solyc10g085020.3
- Solyc06g076640.3
- Solyc06g005910.4
- LOC101252240 (tubulin beta-2 chain)
- LOC101244864 (tubulin alpha chain)

Cytoskeleton organisation > microtubular network > microtubule Tubulin heterodimer formation (21):
LOC101243735, LOC101244901, LOC101245225, LOC101248799, LOC101249184, LOC101250646, LOC101250937, LOC101251353, LOC101256301, LOC101257536, LOC101257744, LOC101260712, LOC101260906, LOC101262474, LOC101263207, LOC101264338, LOC101268527, NMP1, Solyc03g097400.1, Solyc06g072690.3, Solyc11g071570.3

Cytoskeleton organisation > microtubular network > Kinesin microtubule-based motor protein activities (55):
- LOC101245044 (kinesin-like protein KIN-8A)
- LOC101245362 (kinesin-like protein KIN-13A)
- LOC101247098 (kinesin-like protein KIN-8B)
- LOC101247848 (kinesin-like protein KIN-5C)
- LOC101247910 (kinesin-like protein KIN-4A)
- LOC101249021 (kinesin-like protein KIN-14U)
- LOC101251548 (kinesin-like protein KIN-7E)
- LOC101252039 (kinesin-like protein KIN-7C)
- LOC101252983 (kinesin-like protein KIN-7E)
- LOC101253748 (kinesin-like protein KIN-7D, mitochondrial)
- LOC101255070 (kinesin-like protein KIN-14Q)
- LOC101255427 (kinesin-like protein KIN-10B)
- LOC101255463 (kinesin-like protein KIN-5D)
- LOC101255832 (kinesin-like protein KIN-UB)
- LOC101256257 (kinesin-like protein KIN-10C)
- LOC101257029 (kinesin-like protein KIN-5C)
- LOC101257270 (kinesin-like protein KIN-5D)
- LOC101258682 (kinesin-like protein KIN-UB)
- LOC101259004 (kinesin-like protein KIN-7D, mitochondrial)
- LOC101259831 (kinesin-like protein KIN-7O)
- LOC101260217 (kinesin-like protein KIN-13B)
- LOC101260250 (kinesin-like protein KIN-14N)
- LOC101260706 (kinesin-like protein KIN-13A)
- LOC101261343 (kinesin-like protein KIN-14F)
- LOC101262096 (kinesin-like protein KIN-12B)
- LOC101262861 (kinesin-like protein KIN-10A)
- LOC101263097 (kinesin-like protein NACK1)
- LOC101263672 (kinesin-like protein KIN-10A)
- LOC101264158 (kinesin-like protein KIN-14I)
- LOC101264334 (kinesin-like protein KIN-7C, mitochondrial)
- LOC101264370 (kinesin-like protein KIN-14I)
- LOC101264472 (kinesin-like protein KIN-12D)
- LOC101264563 (kinesin-like protein KIN-7D, mitochondrial)
- LOC101265093 (kinesin-like protein KIN-14R)
- LOC101266568 (kinesin-like protein KIN-7E)
- LOC101267251 (kinesin-like protein NACK2)
- LOC101267960 (kinesin-like protein KIN-14E)
- LOC101268334 (kinesin-like protein KIN-5B)
- LOC101268475 (kinesin-like protein KIN-14I)
- LOC101268614 (kinesin-like protein KIN-12B)
- LOC101268735 (kinesin-like protein KIN-UC)
- Solyc01g057320.3
- Solyc01g066820.4
- Solyc01g098670.3
- Solyc01g098980.4
- Solyc03g053080.3
- Solyc04g016080.2
- Solyc04g076310.4
- Solyc06g069130.4
- Solyc08g042030.3
- Solyc09g007030.3
- Solyc11g010560.3
- Solyc11g071730.3
- Solyc12g005250.2
- TKR (kinesin related protein)

Cytoskeleton organisation > microtubular network > microtubule dynamics (30):
LOC101244726, LOC101246088, LOC101247844, LOC101248633, LOC101249396, LOC101252685, LOC101252742, LOC101253184, LOC101253242, LOC101256145, LOC101256524, LOC101256626, LOC101257082, LOC101257349, LOC101257849, LOC101258086, LOC101258583, LOC101258634, LOC101261129, LOC101261927, LOC101262597, LOC101264612, LOC101265332, LOC101265870, LOC778348,
Solyc02g077090.4, Solyc06g053780.4, Solyc09g007340.4, Solyc10g049800.2, Solyc12g049500.3

Identifier: 20.1
Parent bin: Cytoskeleton organisation
Child terms with annotated genes: Cytoskeleton organisation > microtubular network > alpha-beta-Tubulin heterodimer (14); Cytoskeleton organisation > microtubular network > microtubule Tubulin heterodimer formation (21); Cytoskeleton organisation > microtubular network > Kinesin microtubule-based motor protein activities (55); Cytoskeleton organisation > microtubular network > microtubule dynamics (30)
